MapMan bin: Redox homeostasis > ascorbate-based redox regulation > ascorbate metabolism > L-galactose biosynthesis pathway > GDP-D-mannose-epimerase (GME)
Species: Lactuca sativa
Database: MapMan bin assignment (PLAZA 5.0)
Identifier: 10.5.6.1.4
Parent bin: Redox homeostasis > ascorbate-based redox regulation > ascorbate metabolism > L-galactose biosynthesis pathway

Genes assigned to this bin (1):
- Lsat_1_v5_gn_3_123981
